Heme O biosynthesis in Flavobacterium cupreum

Class: Porphyrin-containing compound metabolism. Proteins placed by automatic annotation (unreviewed entries).

Sub-pathway: heme O from protoheme
Step 1 of 1: heme o synthase (EC 2.5.1.141). Genes: cyoE (D0817_07075, A0A434A985)
  heme b + (2E,6E)-farnesyl diphosphate + H2O = Fe(II)-heme o + diphosphate [RHEA:28070]
